Heme A biosynthesis in Oceanobacillus halophilus

Class: Porphyrin-containing compound metabolism. Proteins placed by automatic annotation (unreviewed entries).

Sub-pathway: heme A from heme O
Step 1 of 1: heme a synthase (EC 1.17.99.9). Genes: ctaA (D8M06_00755, A0A495AEP6)
  Fe(II)-heme o + 2 A + H2O = Fe(II)-heme a + 2 AH2 [RHEA:63388]
